cycloartenol biosynthesis

Organism: Nelumbo nucifera
Source: SacredlotusCyc enzyme list, placed on PMN pathways by enzyme name (computationally predicted pathway/genome database)

Identifier: PWY-8028
Pathway class: Sterol Biosynthesis; Triterpenoid Biosynthesis
Linked pathways: cycloartenol -> ergosterol biosynthesis II; (3S)-2,3-epoxy-2,3-dihydrosqualene -> epoxysqualene biosynthesis
Evidence in the reference record: experimental
References: PMID 18154734

Summary (from the reference record of this pathway):
Oxidosqualene cyclases (OSCs) are among the most conserved sterol bosynthetic enzymes at the sequence level, and homologues have been detected in all species capable of sterol synthesis. There are two main types of sterols-producing OSCs based on the end product of the cyclization: EC 5.4.99.7, lanosterol synthase, which is found in animals, fungi, choanozoa, trypanosomatids, dinoflagellates, and some bacteria such as Methylococcus capsulatus; and EC 5.4.99.8, cycloartenol synthase, which is found in higher plants, red and green algae, amoebozoa, diatoms, euglenids, heterolobosea and some bacteria such as Stigmatella aurantiaca (see cycloartenol biosynthesis) [PMID 12519197, 24596261]. A rare third type is EC 5.4.99.47, parkeol synthase [PMID 21526825]. The reaction catalyzed by OSCs is remarkably complex [PMID 16754609]. The key steps in the cyclization include: 1. Positioning of squalene 2,3-epoxide in a prefolded configuration within the active site. 2. Protonation of the epoxide group by a catalytic acid. 3. Ring formation, during which cation intermediates are stabilized by cation–π interactions with aromatic residues of the active site, followed by migration of the cation out to C20. 4. Skeletal rearrangement via hydride- and methyl-shifts (largely spontaneous) as the proton migrates back to a region of high π-electron density around the B/C rings. 5. Deprotonation by basic residues to quench the final protosteryl cation; the position of the deprotonation determines the OSC product (lanosterol versus cycloartenol). It has been proposed that the ancestral sterol biosynthesis pathway produced cycloartenol as a final product, and that the evolution of the pathway beyond cycloartenol took place only as a result of the rising concentrations of oxygen in the atmosphere following the onset of photosynthesis [PMID 9383366].

Reaction steps:
1. (3S)-2,3-epoxy-2,3-dihydrosqualene => cycloartenol (EC 5.4.99.8; CYCLOARTENOL-SYNTHASE-RXN)
   enzyme: cycloartenol synthase, encoded by LOC104588379, LOC104589213, LOC104607389

Genes (3): LOC104588379, LOC104589213, LOC104607389
